Pathway: Benzoate degradation - Endozoicomonas euniceicola
KEGG pathway eei00362
Organism: Endozoicomonas euniceicola (Prokaryotes > Bacteria > other Gammaproteobacteria > Endozoicomonas)
Derived from the reference map by orthology, which does not show that the pathway is active here.
Class: Metabolism > Xenobiotics biodegradation and metabolism

Reactions:
* Cyclohexane-1-carboxylate => trans-4-Hydroxycyclohexanecarboxylate. Cyclohexane-1-carboxylate + 2 Reduced ferredoxin + Oxygen + 2 H+ <=> trans-4-Hydroxycyclohexanecarboxylate + 2 Oxidized ferredoxin + H2O (R13327, EC 1.14.15.40). Catalysed by ferredoxin, 2Fe-2S: fdx (NX720_01045).
* 3-Oxoadipyl-CoA => Succinyl-CoA + Acetyl-CoA. Succinyl-CoA + Acetyl-CoA <=> CoA + 3-Oxoadipyl-CoA (R00829, EC 2.3.1.16). Catalysed by acetyl-CoA acyltransferase: fadA (NX720_25090), fadA (NX720_06780).
* 4-Hydroxybenzoyl-CoA => 4-Hydroxybenzoate. 4-Hydroxybenzoyl-CoA + H2O <=> 4-Hydroxybenzoate + CoA (R01301, EC 3.1.2.23). Catalysed by 4-hydroxybenzoyl-CoA thioesterase: ybgC (NX720_02340).
* 3-Hydroxypimeloyl-CoA => 3-Oxopimeloyl-CoA. 3-Hydroxypimeloyl-CoA + NAD+ <=> 3-Oxopimeloyl-CoA + NADH + H+ (R05305, EC 1.1.1.35). Catalysed by 3-hydroxyacyl-CoA dehydrogenase / enoyl-CoA hydratase / 3-hydroxybutyryl-CoA epimerase / enoyl-CoA isomerase: fadB (NX720_25095), fadB (NX720_06785).
* 3-Oxopimeloyl-CoA => Glutaryl-CoA. 3-Oxopimeloyl-CoA + CoA <=> Glutaryl-CoA + Acetyl-CoA (R05586, EC 2.3.1.16). Catalysed by acetyl-CoA acyltransferase: fadA.
* Crotonoyl-CoA => (S)-3-Hydroxybutanoyl-CoA. (S)-3-Hydroxybutanoyl-CoA <=> Crotonoyl-CoA + H2O (R03026, EC 4.2.1.17). Catalysed by 3-hydroxyacyl-CoA dehydrogenase / enoyl-CoA hydratase / 3-hydroxybutyryl-CoA epimerase / enoyl-CoA isomerase: fadB.
* Acetoacetyl-CoA => Acetyl-CoA. 2 Acetyl-CoA <=> CoA + Acetoacetyl-CoA (R00238, EC 2.3.1.16, 2.3.1.9). Catalysed by acetyl-CoA C-acetyltransferase: NX720_25470; acetyl-CoA acyltransferase: fadA.
* Glutaconyl-1-CoA => Crotonoyl-CoA. Glutaconyl-1-CoA <=> Crotonoyl-CoA + CO2 (R03028, EC 1.3.8.6, 7.2.4.5). Catalysed by carboxybiotin decarboxylase: NX720_03430.

Compounds on the reference map, across all species:
Pyruvate; Acetyl-CoA; Oxaloacetate; Acetaldehyde; Catechol; Succinyl-CoA; Phenol; 4-Hydroxybenzoate; Benzoate; 2,3-Dihydroxybenzoate; 3,4-Dihydroxybenzoate; Acetoacetyl-CoA; Benzoyl-CoA; Glutaryl-CoA; Hydroquinone; 3-Hydroxybenzoate; 2-Hydroxy-2,4-pentadienoate; 2,5-Dihydroxybenzoate; 2-Hydroxymuconate semialdehyde; 3-Oxoadipate; Crotonoyl-CoA; Pimeloyl-CoA; (S)-3-Hydroxybutanoyl-CoA; 3-Carboxy-cis,cis-muconate; 2-Carboxy-2,5-dihydro-5-oxofuran-2-acetate; Benzene; Resorcinol; 2-Maleylacetate; 3-Oxoadipyl-CoA; Glutaconyl-1-CoA; cis,cis-Muconate; 2-Hydroxymuconate; 4-Methoxybenzoate; Benzene-1,2,4-triol; 4-Hydroxybenzoyl-CoA; gamma-Oxalocrotonate; 2-Oxo-2,3-dihydrofuran-5-acetate; 4-Hydroxy-2-oxopentanoate; 2-Pyrone-4,6-dicarboxylate; 3-Hydroxy-cis,cis-muconate; 4-Oxocyclohexanecarboxylate; cis-1,2-Dihydrobenzene-1,2-diol; 4-Carboxy-4-hydroxy-2-oxoadipate; (1E,3E)-4-Hydroxybuta-1,3-diene-1,2,4-tricarboxylate; trans-4-Hydroxycyclohexanecarboxylate; (1E)-4-Oxobut-1-ene-1,2,4-tricarboxylate; 3-Carboxy-2-hydroxymuconate semialdehyde; 4-Carboxy-2-hydroxymuconate semialdehyde; 3-Carboxy-2,5-dihydro-5-oxofuran-2-acetate; 2-Hydroxy-2-hydropyrone-4,6-dicarboxylate; Parapyruvate; 4-Methylene-2-oxoglutarate; (1R,6S)-1,6-Dihydroxycyclohexa-2,4-diene-1-carboxylate; Cyclohexa-1,5-diene-1-carbonyl-CoA; 2-Aminobenzenesulfonate; 3-Sulfocatechol; 3-Hydroxypimeloyl-CoA; 3-Oxopimeloyl-CoA; 6-Carboxyhex-2-enoyl-CoA; 6-Hydroxycyclohex-1-ene-1-carbonyl-CoA; Cyclohexa-2,5-diene-1-carbonyl-CoA; Cyclohexa-1,4-diene-1-carbonyl-CoA; Cyclohex-1-ene-1-carbonyl-CoA; 2-Hydroxycyclohexane-1-carbonyl-CoA; 2-Oxocyclohexane-1-carbonyl-CoA; 6-Oxocyclohex-1-ene-1-carbonyl-CoA; Cyclohexane-1-carboxylate; Cyclohexane-1-carbonyl-CoA; 5-Carboxy-2-pentenoyl-CoA; (S)-5-Oxo-2,5-dihydrofuran-2-acetate; 3,4-Didehydroadipyl-CoA; 3,4-Didehydroadipyl-CoA semialdehyde; 2,3-Epoxy-2,3-dihydrobenzoyl-CoA; 2,6-Dihydroxybenzoate; cis-4-Hydroxycyclohexane-1-carboxylate; 4-Oxocyclohex-2-ene-1-carboxylate; 4-Oxocyclohex-2,5-dienecarboxylate

Related pathways:
* Glycolysis / Gluconeogenesis; Citrate cycle (TCA cycle); Tyrosine metabolism; Phenylalanine metabolism; Aminobenzoate degradation; Folate biosynthesis
